Oxidative phosphorylation - Prevotella veroralis
KEGG pathway pvf00190
Organism: Prevotella veroralis (Prokaryotes > Bacteria > Bacteroidota > Prevotella)
Derived from the reference map by orthology, which does not show that the pathway is active here.
Class: Metabolism > Energy metabolism

## Reactions
- Succinate + Quinone => Fumarate + Hydroquinone. Quinone + Succinate <=> Hydroquinone + Fumarate (R02164, EC 1.3.5.1). Catalysed by succinate dehydrogenase flavoprotein subunit: J5A55_07865; succinate dehydrogenase iron-sulfur subunit: J5A55_07870; succinate dehydrogenase cytochrome b subunit: J5A55_07860.
- Ubiquinone + NADH + H+ => Ubiquinol + NAD+. Ubiquinone + NADH + H+ + 4 H+ <=> Ubiquinol + NAD+ + 4 H+ (R11945, EC 7.1.1.2). Catalysed by NADH-quinone oxidoreductase subunit A: J5A55_03090; NADH-quinone oxidoreductase subunit B: J5A55_03095; NADH-quinone oxidoreductase subunit H: nuoH (J5A55_03105); NADH-quinone oxidoreductase subunit I: J5A55_03110; NADH-quinone oxidoreductase subunit J: J5A55_03115; NADH-quinone oxidoreductase subunit K: nuoK (J5A55_03120); NADH-quinone oxidoreductase subunit L: J5A55_03125; NADH-quinone oxidoreductase subunit M: J5A55_03130; NADH-quinone oxidoreductase subunit N: J5A55_03135; NADH-quinone oxidoreductase subunit C/D: J5A55_03100.

## Other genes on the map
- J5A55_07900: NAD(P)/FAD-dependent oxidoreductase [K03885; EC 1.6.5.9]
- J5A55_11260: cytochrome ubiquinol oxidase subunit I [K00425; EC 7.1.1.7]
- J5A55_11265: cytochrome d ubiquinol oxidase subunit II [K00426; EC 7.1.1.7]
- J5A55_09430: F0F1 ATP synthase subunit alpha [K02111; EC 7.1.2.2, 7.2.2.1]
- J5A55_09465: F0F1 ATP synthase subunit beta [K02112; EC 7.1.2.2, 7.2.2.1]
- J5A55_09425: F0F1 ATP synthase subunit gamma [K02115]
- J5A55_09435: F0F1 ATP synthase subunit delta [K02113]
- atpC (J5A55_09460): ATP synthase F1 subunit epsilon [K02114]
- atpB (J5A55_09450): F0F1 ATP synthase subunit A [K02108]
- atpF (J5A55_09440): F0F1 ATP synthase subunit B [K02109]
- atpE (J5A55_09445): ATP synthase F0 subunit C [K02110]

## Modules complete in this genome
- F-type ATPase, prokaryotes and chloroplasts (M00157)
